# Terpenoid backbone biosynthesis - Methylocaldum szegediense
KEGG pathway msze00900
Organism: Methylocaldum szegediense (Prokaryotes > Bacteria > other Gammaproteobacteria > Methylocaldum)
Genes are placed on KEGG's reference pathway by orthology. The organism may not use every step.
Class: Metabolism > Metabolism of terpenoids and polyketides

Terpenoids, also known as isoprenoids, are a large class of natural products consisting of isoprene (C5) units. There are two biosynthetic pathways, the mevalonate pathway and the non-mevalonate pathway or the MEP/DOXP pathway, for the terpenoid building blocks: isopentenyl diphosphate (IPP) and dimethylallyl diphosphate (DMAPP). The action of prenyltransferases then generates higher-order building blocks: geranyl diphosphate (GPP), farsenyl diphosphate (FPP), and geranylgeranyl diphosphate (GGPP), which are the precursors of monoterpenoids (C10), sesquiterpenoids (C15), and diterpenoids (C20), respectively. Condensation of these building blocks gives rise to the precursors of sterols (C30) and carotenoids (C40). The MEP/DOXP pathway is absent in higher animals and fungi, but in green plants the MEP/DOXP and mevalonate pathways co-exist in separate cellular compartments. The MEP/DOXP pathway, operating in the plastids, is responsible for the formation of essential oil monoterpenes and linalyl acetate, some sesquiterpenes, diterpenes, and carotenoids and phytol. The mevalonate pathway, operating in the cytosol, gives rise to triterpenes, sterols, and most sesquiterpenes.

## C5 isoprenoid biosynthesis, non-mevalonate pathway (module M00096, partly present)
1) D-Glyceraldehyde 3-phosphate + Pyruvate <=> 1-Deoxy-D-xylulose 5-phosphate. Pyruvate + D-Glyceraldehyde 3-phosphate <=> 1-Deoxy-D-xylulose 5-phosphate + CO2 (R05636, EC 2.2.1.7). Catalysed by 1-deoxy-D-xylulose-5-phosphate synthase: dxs (MSZNOR_4588).
2) 1-Deoxy-D-xylulose 5-phosphate => 2-C-Methyl-D-erythritol 4-phosphate. 2-C-Methyl-D-erythritol 4-phosphate + NADP+ <=> 1-Deoxy-D-xylulose 5-phosphate + NADPH + H+ (R05688, EC 1.1.1.267). Catalysed by 1-deoxy-D-xylulose-5-phosphate reductoisomerase: dxr (MSZNOR_3624).
3) 2-C-Methyl-D-erythritol 4-phosphate => 4-(Cytidine 5'-diphospho)-2-C-methyl-D-erythritol. 2-C-Methyl-D-erythritol 4-phosphate + CTP <=> 4-(Cytidine 5'-diphospho)-2-C-methyl-D-erythritol + Diphosphate (R05633, EC 2.7.7.60). Catalysed by 2-C-methyl-D-erythritol 4-phosphate cytidylyltransferase: ispD (MSZNOR_4501).
4) 4-(Cytidine 5'-diphospho)-2-C-methyl-D-erythritol => 2-Phospho-4-(cytidine 5'-diphospho)-2-C-methyl-D-erythritol. 4-(Cytidine 5'-diphospho)-2-C-methyl-D-erythritol + ATP <=> 2-Phospho-4-(cytidine 5'-diphospho)-2-C-methyl-D-erythritol + ADP (R05634, EC 2.7.1.148). Catalysed by 4-diphosphocytidyl-2-C-methyl-D-erythritol kinase: ispE (MSZNOR_2788).
5) 2-Phospho-4-(cytidine 5'-diphospho)-2-C-methyl-D-erythritol => 2-C-Methyl-D-erythritol 2,4-cyclodiphosphate. 2-Phospho-4-(cytidine 5'-diphospho)-2-C-methyl-D-erythritol <=> 2-C-Methyl-D-erythritol 2,4-cyclodiphosphate + CMP (R05637, EC 4.6.1.12). Catalysed by 2-C-methyl-D-erythritol 2,4-cyclodiphosphate synthase: ispF (MSZNOR_4500).
6) 2-C-Methyl-D-erythritol 2,4-cyclodiphosphate => 1-Hydroxy-2-methyl-2-butenyl 4-diphosphate. 2-C-Methyl-D-erythritol 2,4-cyclodiphosphate + 2 Reduced ferredoxin <=> 1-Hydroxy-2-methyl-2-butenyl 4-diphosphate + H2O + 2 Oxidized ferredoxin (R08689, EC 1.17.7.1). Catalysed by (E)-4-hydroxy-3-methylbut-2-enyl-diphosphate synthase: ispG (MSZNOR_0595). Alternatively: 1-Hydroxy-2-methyl-2-butenyl 4-diphosphate + H2O + Oxidized flavodoxin <=> 2-C-Methyl-D-erythritol 2,4-cyclodiphosphate + Reduced flavodoxin (R10859, EC 1.17.7.3). Catalysed by (E)-4-hydroxy-3-methylbut-2-enyl-diphosphate synthase: ispG.
7) 1-Hydroxy-2-methyl-2-butenyl 4-diphosphate => Isopentenyl diphosphate. 1-Hydroxy-2-methyl-2-butenyl 4-diphosphate + 2 Reduced ferredoxin + 2 H+ <=> Isopentenyl diphosphate + 2 Oxidized ferredoxin + H2O (R05884, EC 1.17.7.4). Catalysed by 4-hydroxy-3-methylbut-2-en-1-yl diphosphate reductase: ispH (MSZNOR_4933).
8) Isopentenyl diphosphate <=> Dimethylallyl diphosphate. Reaction R01123. No gene is listed for this step.

## C10-C20 isoprenoid biosynthesis, bacteria (module M00364, partly present)
1) Dimethylallyl diphosphate + Isopentenyl diphosphate => Geranyl diphosphate. Dimethylallyl diphosphate + Isopentenyl diphosphate <=> Diphosphate + Geranyl diphosphate (R01658, EC 2.5.1.1). Catalysed by geranylgeranyl diphosphate synthase, type I: MSZNOR_2086; geranylgeranyl diphosphate synthase, type II: ispA (MSZNOR_4589).
2) Geranyl diphosphate + Isopentenyl diphosphate => trans,trans-Farnesyl diphosphate. Geranyl diphosphate + Isopentenyl diphosphate <=> Diphosphate + trans,trans-Farnesyl diphosphate (R02003, EC 2.5.1.10). Catalysed by geranylgeranyl diphosphate synthase, type I: MSZNOR_2086; geranylgeranyl diphosphate synthase, type II: ispA.
3) trans,trans-Farnesyl diphosphate + Isopentenyl diphosphate => Geranylgeranyl diphosphate. trans,trans-Farnesyl diphosphate + Isopentenyl diphosphate <=> Diphosphate + Geranylgeranyl diphosphate (R02061, EC 2.5.1.29). Catalysed by geranylgeranyl diphosphate synthase, type I: MSZNOR_2086; geranylgeranyl diphosphate synthase, type II: ispA.

## Further reactions
  Acetyl-CoA <=> Acetoacetyl-CoA. 2 Acetyl-CoA <=> CoA + Acetoacetyl-CoA (R00238, EC 2.3.1.9). Catalysed by acetyl-CoA C-acetyltransferase: yqeF (MSZNOR_0816).
  trans-Anhydromevalonate 5-phosphate => Isopentenyl phosphate. trans-Anhydromevalonate 5-phosphate <=> Isopentenyl phosphate + CO2 (R12895, EC 4.1.1.126). Catalysed by flavin prenyltransferase: ubiX (MSZNOR_4950).
  1-Hydroxy-2-methyl-2-butenyl 4-diphosphate => Dimethylallyl diphosphate. Dimethylallyl diphosphate + 2 Oxidized ferredoxin + H2O <=> 1-Hydroxy-2-methyl-2-butenyl 4-diphosphate + 2 Reduced ferredoxin + 2 H+ (R08210, EC 1.17.7.4). Catalysed by 4-hydroxy-3-methylbut-2-en-1-yl diphosphate reductase: ispH.
  trans,trans-Farnesyl diphosphate => di-trans,poly-cis-Undecaprenyl diphosphate. trans,trans-Farnesyl diphosphate + 8 Isopentenyl diphosphate <=> di-trans,poly-cis-Undecaprenyl diphosphate + 8 Diphosphate (R06447, EC 2.5.1.31). Catalysed by undecaprenyl diphosphate synthase: uppS (MSZNOR_3622).
  trans,trans-Farnesyl diphosphate => all-trans-Octaprenyl diphosphate. trans,trans-Farnesyl diphosphate + 5 Isopentenyl diphosphate <=> all-trans-Octaprenyl diphosphate + 5 Diphosphate (R09248, EC 2.5.1.90). Catalysed by octaprenyl-diphosphate synthase: ispB (MSZNOR_1725).
  S-Farnesyl protein => Protein C-terminal S-farnesyl-L-cysteine. S-Farnesyl protein + H2O <=> Protein C-terminal S-farnesyl-L-cysteine + Peptide (R09845, EC 3.4.24.84). Catalysed by STE24 endopeptidase: MSZNOR_1495.

## Compounds on the reference map, across all species
Pyruvate; Acetyl-CoA; D-Glyceraldehyde 3-phosphate; Isopentenyl diphosphate; Dimethylallyl diphosphate; Acetoacetyl-CoA; Geranyl diphosphate; Geranylgeranyl diphosphate; (S)-3-Hydroxy-3-methylglutaryl-CoA; (R)-Mevalonate; trans,trans-Farnesyl diphosphate; (R)-5-Phosphomevalonate; (2E,6E)-Farnesol; (R)-5-Diphosphomevalonate; all-trans-Hexaprenyl diphosphate; cis-1,4-Polyisoprene; 2-trans,6-trans-Farnesal; all-trans-Nonaprenyl diphosphate; all-trans-Octaprenyl diphosphate; all-trans-Heptaprenyl diphosphate; Protein C-terminal S-farnesyl-L-cysteine; di-trans,poly-cis-Undecaprenyl diphosphate; Protein C-terminal S-farnesyl-L-cysteine methyl ester; Phytyl diphosphate; ditrans,polycis-Polyprenyl diphosphate; Polyprenol; 2-C-Methyl-D-erythritol 4-phosphate; 4-(Cytidine 5'-diphospho)-2-C-methyl-D-erythritol; 2-Phospho-4-(cytidine 5'-diphospho)-2-C-methyl-D-erythritol; 1-Deoxy-D-xylulose 5-phosphate; 2-C-Methyl-D-erythritol 2,4-cyclodiphosphate; 1-Hydroxy-2-methyl-2-butenyl 4-diphosphate; Isoprene; 2-cis,6-trans-Farnesyl diphosphate; all-trans-Decaprenyl diphosphate; trans,octacis-Decaprenyl diphosphate; Farnesylcysteine; 2-cis,6-cis-Farnesyl diphosphate; tritrans,heptacis-Undecaprenyl diphosphate; trans,polycis-Polyprenyl diphosphate; S-Farnesyl protein; trans,trans-Farnesyl phosphate; Isopentenyl phosphate; (R)-Mevalonate 3-phosphate; (R)-Mevalonate 3,5-bisphosphate; trans-Anhydromevalonate 5-phosphate

## Related pathways
  Glycolysis / Gluconeogenesis; Steroid biosynthesis; Ubiquinone and other terpenoid-quinone biosynthesis; Cysteine and methionine metabolism; Carotenoid biosynthesis; Sesquiterpenoid and triterpenoid biosynthesis
